Lactobacillus kisonensis DSM 19906 = JCM 15041 (Tjmoutinho/Lactobacillus): Propanoate metabolism
Organism: Lentilactobacillus kisonensis DSM 19906 = JCM 15041
9 reactions and 13 genes.
The model file names no subsystems; reactions are grouped by the subsystem or pathway that their identifiers have in BiGG, VMH, KEGG or MetaCyc, so a group may be only a fragment of its pathway.

- Pyruvate + D-methylmalonyl-CoA ⇌ Oxaloacetate + Propionyl-CoA in the cytosol. (S)-2-Methyl-3-oxopropanoyl-CoA:pyruvate carboxyltransferase (EC 2.1.3.1), encoded by 1423766_._4_._peg_._2640.
- Pyruvate + Malonyl-CoA ⇌ Acetyl-CoA + Oxaloacetate in the cytosol. Malonyl-CoA:pyruvate carboxytransferase (EC 2.1.3.1), encoded by 1423766_._4_._peg_._2640.
- Phosphate + Propionyl-CoA ⇌ CoA + Propionyl phosphate in the cytosol. propanoyl-CoA:phosphate propanoyltransferase (EC 2.3.1.-, 2.3.1.222, 2.3.1.8), encoded by 1423766_._4_._peg_._893.
- ATP + Propionate ⇌ ADP + Propionyl phosphate in the cytosol. ATP:propanoate phosphotransferase (EC 2.7.2.1, 2.7.2.15), encoded by 1423766_._4_._peg_._2032 or 1423766_._4_._peg_._2900 or 1423766_._4_._peg_._5.
- 1,2-Propanediol → H2O + Propanal in the cytosol. Propane-1,2-diol hydro-lyase (EC 4.2.1.28), encoded by 1423766_._4_._peg_._2914 or 1423766_._4_._peg_._2912 or 1423766_._4_._peg_._2913.
- NADH + H+ + Propanal ⇌ NAD + Optal in the cytosol. Propane-1,3-diol:NAD+ 1-oxidoreductase (EC 1.1.1.1, 1.1.1.202), encoded by 1423766_._4_._peg_._2254.
- NADP + CoA + 3-Oxopropanoate ⇌ NADPH + H+ + Malonyl-CoA in the cytosol. 3-oxopropanoate:NADP+ oxidoreductase (CoA-malonylating) (EC 1.2.1.-, 1.2.1.18, 1.2.1.75), encoded by 1423766_._4_._peg_._2198.
- NAD + 2-Hydroxybutyrate ⇌ NADH + H+ + 2-Oxobutyrate in the cytosol. 2-Hydroxybutyrate:NAD+ oxidoreductase (EC 1.1.1.27), encoded by 1423766_._4_._peg_._1815 or 1423766_._4_._peg_._2351 or 1423766_._4_._peg_._2624.
- CoA + 2-Oxobutyrate → Formate + Propionyl-CoA in the cytosol. propanoyl-CoA:formate C-propanoyltransferase (EC 2.3.1.-, 2.3.1.54), no gene assigned.